Myo-inositol degradation into D-glucuronate in Apostasia shenzhenica

Class: Polyol metabolism. Proteins placed by automatic annotation (unreviewed entries).

Sub-pathway: D-glucuronate from myo-inositol
Step 1 of 1: inositol oxygenase (EC 1.13.99.1). Genes: AXF42_Ash005253 (A0A2I0B6D1)
  myo-inositol + O2 = D-glucuronate + H2O + H(+) [RHEA:23696]
